Pathway: Protein processing in endoplasmic reticulum - Priestia aryabhattai
KEGG pathway parh04141
Organism: Priestia aryabhattai (Prokaryotes > Bacteria > Bacilli > Priestia)
Genes are placed on KEGG's reference pathway by orthology. The organism may not use every step.
Only part of this genome's gene assignments is listed here.
Class: Genetic Information Processing > Folding, sorting and degradation

The endoplasmic reticulum (ER) is a subcellular organelle where proteins are folded with the help of lumenal chaperones. Newly synthesized peptides enter the ER via the sec61 pore and are glycosylated. Correctly folded proteins are packaged into transport vesicles that shuttle them to the Golgi complex. Misfolded proteins are retained within the ER lumen in complex with molecular chaperones. Proteins that are terminally misfolded bind to BiP and are directed toward degradation through the proteasome in a process called ER-associated degradation (ERAD). Accumulation of misfolded proteins in the ER causes ER stress and activates a signaling pathway called the unfolded protein response (UPR). In certain severe situations, however, the protective mechanisms activated by the UPR are not sufficient to restore normal ER function and cells die by apoptosis.

Genes
  htpG (I5S86_20345): molecular chaperone HtpG [K04079]
